Phospholipid metabolism in Thiohalophilus thiocyanatoxydans

Class: Lipid metabolism. Proteins placed by automatic annotation (unreviewed entries).

Member: acyl phosphate:glycerol-3-phosphate acyltransferase (EC 2.3.1.275). Genes: plsY (EDC23_2649, A0A4R8INM1)
  an acyl phosphate + sn-glycerol 3-phosphate = a 1-acyl-sn-glycero-3-phosphate + phosphate [RHEA:34075]
Member: phosphate acyltransferase (EC 2.3.1.274). Genes: plsX (EDC23_1288, A0A4R8IRD9)
  a fatty acyl-[ACP] + phosphate = an acyl phosphate + holo-[ACP] [RHEA:42292]
